One subsystem of AGORA2 Burkholderia cenocepacia J2315, a genome-scale metabolic model of Burkholderia cenocepacia J2315, version 2.01: 200 reactions and 105 genes (part 1 of 2).

reaction | equation | compartment | EC | gene rule | PMID
2-Acetyl-1-alkyl-sn-glycerol acetylhydrolase | 1-Alkyl-2-acetyl-sn-glycerol + H2O <-> 1-Alkyl-sn-glycerol + Acetate + H+ | cytosol | - | QU43_RS70010 or QU43_RS58845 | -
2-Acyl-1-(1-alkenyl)-sn-glycero-3-phosphate hydrolase | 2-Acyl-1-(1-Alkenyl)-Sn-Glycero-3-Phosphate + H2O <-> 1-Alkenyl-2-acylglycerol + 2 H+ + phosphate | cytosol | - | otsB [WP_006488667.1] | -
CDPcholine:1-alkenyl-2-acylglycerol cholinephosphotransferase | 1-Alkenyl-2-acylglycerol + CDPcholine <-> Choline plasmalogen + CMP + H+ | cytosol | - | WP_006484444.1 | -
1-Alkyl-2-acylglycerol: choline phosphotransferase | 1-alkyl 2-acylglycerol + CDPcholine <-> 1-alkyl 2-acylglycerol 3-phosphocholine + CMP + H2O + H+ | cytosol | - | QU43_RS68850 or WP_006489642.1 | -
Acetyl-CoA:1-alkyl-sn-glycero-3-phosphate 2-O-acetyltransferase | 1-alkyl-sn-glycerol 3-phosphate(1-) + Acetyl-CoA + H+ <-> 2-Acetyl-1-alkyl-sn-glycero-3-phosphate + CoA | cytosol | - | QU43_RS41875 or astA [WP_006488741.1] | -
14-methyl-hexa-decanoyl-ACP[acyl-carrier-protein] transferase | 14-methyl-hexa-decanoyl-ACP + CoA <-> acyl carrier protein + fa12coa,Anteiso-C17:0 CoA Anteisoheptadecanoyl-CoA | cytosol | 2.3.1.180 | WP_012492432.1_B or QU43_RS41530 or WP_012492432.1_A or QU43_RS51020 or QU43_RS42725 | -
2-methylbutanoyl-CoA[acyl-carrier-protein] transferase | 2-methylbutanoyl-CoA(4-) + acyl carrier protein <-> 2-methylbutanoyl-ACP,2-methylbutyryl-ACP + CoA | cytosol | 2.3.1.180 | QU43_RS42725 or QU43_RS51020 or WP_012492432.1_A or WP_012492432.1_B or QU43_RS41530 | -
12-methyl-tetra-decanoyl-ACP[acyl-carrier-protein] transferase | 12-methyl-tetra-decanoyl-ACP + CoA <-> acyl carrier protein + fa4coa,Anteiso-C15:0 CoA Anteisopentadecanoyl-CoA | cytosol | 2.3.1.180 | QU43_RS42725 or QU43_RS51020 or WP_012492432.1_A or WP_012492432.1_B or QU43_RS41530 | -
2-methylpropionyl-CoA[acyl-carrier-protein] transferase | acyl carrier protein + isobutyryl-CoA(4-) <-> 2-methylpropionyl-ACP,isobutyryl-ACP + CoA | cytosol | 2.3.1.180 | QU43_RS42725 or QU43_RS51020 or WP_012492432.1_B or WP_012492432.1_A or QU43_RS41530 | -
14-methyl-pentadecanoyl-ACP[acyl-carrier-protein] transferase | 14-methyl-pentadecanoyl-ACP + CoA <-> acyl carrier protein + fa6coa,Iso-C16:0 CoA Isohexadecanoyl-CoA | cytosol | 2.3.1.180 | QU43_RS41530 or WP_012492432.1_B or WP_012492432.1_A or QU43_RS42725 or QU43_RS51020 | -
15-methyl-hexa-decanoyl-ACP[acyl-carrier-protein] transferase | 15-methyl-hexa-decanoyl-ACP + CoA <-> acyl carrier protein + fa11coa, Iso-C17:0 CoA Isoheptadecanoyl-CoA | cytosol | 2.3.1.180 | WP_012492432.1_A or WP_012492432.1_B or QU43_RS41530 or QU43_RS42725 or QU43_RS51020 | -
13-methyl-tetra-decanoyl-ACP[acyl-carrier-protein] transferase | 13-methyl-tetra-decanoyl-ACP + CoA <-> acyl carrier protein + fa3coa,Iso-C15:0 CoA Isopentadecanoyl-CoA | cytosol | 2.3.1.180 | WP_012492432.1_A or WP_012492432.1_B or QU43_RS41530 or QU43_RS42725 or QU43_RS51020 | -
12-methyl-tridecanoyl-ACP[acyl-carrier-protein] transferase | 12-methyl-tridecanoyl-ACP + CoA <-> acyl carrier protein + fa1coa,Iso-C14:0 CoA Isotetradecanoyl-CoA | cytosol | 2.3.1.180 | QU43_RS51020 or QU43_RS42725 or WP_012492432.1_A or WP_012492432.1_B or QU43_RS41530 | -
3-methylbutanoyl-CoA[acyl-carrier-protein] transferase | acyl carrier protein + Isovaleryl-CoA <-> 3-methylbutanoyl-ACP,isovaleryl-ACP + CoA | cytosol | 2.3.1.180 | WP_012492432.1_A or WP_012492432.1_B or QU43_RS41530 or QU43_RS51020 or QU43_RS42725 | -
hexadecanoyl-ACP[acyl-carrier-protein] transferase | CoA + Palmitoyl-ACP (n-C16:0ACP) <-> acyl carrier protein + Palmitoyl-CoA (n-C16:0CoA) | cytosol | 2.3.1.180 | QU43_RS42725 or QU43_RS51020 or WP_012492432.1_B or WP_012492432.1_A or QU43_RS41530 | -
stearyl-ACP[acyl-carrier-protein] transferase | CoA + Octadecanoyl-ACP (n-C18:0ACP) <-> acyl carrier protein + Stearoyl-CoA (n-C18:0CoA) | cytosol | 2.3.1.180 | QU43_RS51020 or QU43_RS42725 or WP_012492432.1_B or WP_012492432.1_A or QU43_RS41530 | -
tetradecanoyl-ACP[acyl-carrier-protein] transferase | CoA + Myristoyl-ACP (n-C14:0ACP) <-> acyl carrier protein + Tetradecanoyl-CoA (n-C14:0CoA) | cytosol | 2.3.1.180 | QU43_RS42725 or QU43_RS51020 or WP_012492432.1_B or WP_012492432.1_A or QU43_RS41530 | -
myristoyl-1-acylglycerol-3-phosphate O-acyltransferase | 1-tetradecanoyl-sn-glycerol 3-phosphate + Tetradecanoyl-CoA (n-C14:0CoA) -> CoA + 1,2-ditetradecanoyl-sn-glycerol 3-phosphate | cytosol | 2.3.1.51 | WP_006488592.1 or WP_006485105.1 or QU43_RS43415 or WL90_RS07170 [WP_006481857.1] or QU43_RS52405 | -
CDP-diacylglycerol synthetase (n-C14:0) | CTP + H+ + 1,2-ditetradecanoyl-sn-glycerol 3-phosphate -> CDP-1,2-ditetradecanoylglycerol + Diphosphate | cytosol | 2.7.7.41 | QU43_RS46990 or WL90_RS07165 [WP_006481850.1] or QU43_RS43410 or WL90_RS10545 [WP_006483814.1] | -
Phosphatidylglycerol synthase (n-C14:0) | CDP-1,2-ditetradecanoylglycerol + Glycerol 3-phosphate -> CMP + H+ + Phosphatidylglycerophosphate (ditetradecanoyl, n-C14:0) | cytosol | 2.7.8.5 | WP_006482193.1_B or QU43_RS50900 or QU43_RS60595 or QU43_RS41650 or QU43_RS43420 or WP_006482193.1_A | -
phosphatidylglycerol phosphate phosphatase (n-C14:0) | H2O + Phosphatidylglycerophosphate (ditetradecanoyl, n-C14:0) -> Phosphatidylglycerol (ditetradecanoyl, n-C14:0) + phosphate | cytosol | 3.1.3.27 | QU43_RS53685 or WP_006493898.1 | -
myristoyl-cardiolipin synthase | 2 Phosphatidylglycerol (ditetradecanoyl, n-C14:0) <-> cardiolipin (tetratetradecanoyl, n-C14:0) + Glycerol | cytosol | 2.7.8.- | QU43_RS40825 or QU43_RS40960 or QU43_RS47085 or QU43_RS58970 | -
palmitoyl-cardiolipin synthase | 2 Phosphatidylglycerol (dihexadecanoyl, n-C16:0) <-> cardiolipin (tetrahexadecanoyl, n-C16:0) + Glycerol | cytosol | 2.7.8.- | QU43_RS40960 or QU43_RS40825 or QU43_RS58970 or QU43_RS47085 | -
stearoyl-cardiolipin synthase | 2 Phosphatidylglycerol (dioctadecanoyl, n-C18:0) <-> cardiolipin (tetraoctadecanoyl, n-C18:0) + Glycerol | cytosol | 2.7.8.- | QU43_RS40960 or QU43_RS40825 or QU43_RS58970 or QU43_RS47085 | -
anteisopentadecanoyl-cardiolipin synthase | 2 Phosphatidylglycerol (12-methyl-tetradecanoyl, anteiso-C15) <-> cardiolipin (12-methyl-tetradecanoyl, anteiso-C15) + Glycerol | cytosol | 2.7.8.- | QU43_RS40825 or QU43_RS40960 or QU43_RS58970 or QU43_RS47085 | -
anteisoheptadecanoyl-cardiolipin synthase | 2 Phosphatidylglycerol (14-methyl-hexadecanoyl, anteiso-C17) <-> cardiolipin (14-methyl-hexadecanoyl, anteiso-C17) + Glycerol | cytosol | 2.7.8.- | QU43_RS40960 or QU43_RS40825 or QU43_RS47085 or QU43_RS58970 | -
isotetradecanoyl-cardiolipin synthase | 2 Phosphatidylglycerol (12-methyltridecanoyl, iso-C14) <-> cardiolipin (12-methyl-tridecanoyl, iso-C14) + Glycerol | cytosol | 2.7.8.- | QU43_RS40825 or QU43_RS40960 or QU43_RS58970 or QU43_RS47085 | -
isopentadecanoyl-cardiolipin synthase | 2 Phosphatidylglycerol (13-methyltetradecanoyl, iso-C15) <-> cardiolipin (13-methyl-tetradecanoyl, iso-C15) + Glycerol | cytosol | 2.7.8.- | QU43_RS47085 or QU43_RS58970 or QU43_RS40825 or QU43_RS40960 | -
isohexadecanoyl-cardiolipin synthase | 2 Phosphatidylglycerol (14-methylpentadecanoyl, iso-C16) <-> cardiolipin (14-methyl-pentadecanoyl, iso-C16) + Glycerol | cytosol | 2.7.8.- | QU43_RS40960 or QU43_RS40825 or QU43_RS47085 or QU43_RS58970 | -
isoheptadecanoyl-cardiolipin synthase | 2 Phosphatidylglycerol (15-methyl-hexadecanoyl, iso-C17) <-> cardiolipin (15-methyl-hexadecanoyl, iso-C17) + Glycerol | cytosol | 2.7.8.- | QU43_RS40825 or QU43_RS40960 or QU43_RS47085 or QU43_RS58970 | -
Glycerol Kinase | ATP + Glycerol -> ADP + Glycerol 3-phosphate + H+ | cytosol | 2.7.1.30 | WP_006488894.1 or QU43_RS41175 or WL90_RS24600 [WP_006486164.1] or QU43_RS59875 or WP_006484471.1 or QU43_RS57930 | -
glycerol-3-phosphate acyltransferase (C12:0) | Dodecanoyl-ACP (n-C12:0ACP) + Glycerol 3-phosphate -> 1-acyl-sn-glycerol 3-phosphate(2-) + acyl carrier protein | cytosol | 2.3.1.15 | plsY [WP_006482488.1] or (QU43_RS50465 and (QU43_RS41520 or QU43_RS51030)) | -
1-tetradecanoyl-sn-glycerol 3-phosphate O-acyltransferase (n-C12:0) | 1-acyl-sn-glycerol 3-phosphate(2-) + Dodecanoyl-ACP (n-C12:0ACP) -> acyl carrier protein + 1,2-didodecanoyl-sn-glycerol 3-phosphate | cytosol | 2.3.1.51 | QU43_RS52405 or WP_006488592.1 or QU43_RS43415 or WL90_RS07170 [WP_006481857.1] or WP_006485105.1 | -
CDP-diacylglycerol synthetase (n-C12:0) | CTP + H+ + 1,2-didodecanoyl-sn-glycerol 3-phosphate -> CDP-1,2-didodecanoylglycerol + Diphosphate | cytosol | 2.7.7.41 | WL90_RS10545 [WP_006483814.1] or WL90_RS07165 [WP_006481850.1] or QU43_RS43410 or QU43_RS46990 | -
Phosphatidylglycerol synthase (n-C12:0) | CDP-1,2-didodecanoylglycerol + Glycerol 3-phosphate -> CMP + H+ + Phosphatidylglycerophosphate (didodecanoyl, n-C12:0) | cytosol | 2.7.8.5 | WP_006482193.1_B or QU43_RS50900 or QU43_RS60595 or QU43_RS41650 or WP_006482193.1_A or QU43_RS43420 | -
phosphatidylglycerol phosphate phosphatase (n-C14:0) | H2O + Phosphatidylglycerophosphate (didodecanoyl, n-C12:0) -> Phosphatidylglycerol (didodecanoyl, n-C12:0) + phosphate | cytosol | 3.1.3.27 | QU43_RS53685 or WP_006493898.1 | -
Phosphatidylserine syntase (n-C12:0) | CDP-1,2-didodecanoylglycerol + L-serine -> CMP + H+ + phosphatidylserine (didodecanoyl, n-C12:0) | cytosol | 2.7.8.8 | QU43_RS48430 or pssA [WP_006491034.1] | -
Phosphatidylserine decarboxylase (n-C12:0) | H+ + phosphatidylserine (didodecanoyl, n-C12:0) -> CO2 + phosphatidylethanolamine (didodecanoyl, n-C12:0) | cytosol | 4.1.1.65 | QU43_RS48435 | -
Lysophospholipase L1 (2-acylglycerophosphotidate, n-C12:0) | 1-acyl-sn-glycerol 3-phosphate(2-) + H2O -> laurate + Glycerol 3-phosphate + H+ | cytosol | 3.1.1.5 | WP_020979779.1 or QU43_RS51340 | -
glycerol-3-phosphate acyltransferase (C14:0) | Glycerol 3-phosphate + Myristoyl-ACP (n-C14:0ACP) -> 1-tetradecanoyl-sn-glycerol 3-phosphate + acyl carrier protein | cytosol | 2.3.1.15 | plsY [WP_006482488.1] or ((QU43_RS51030 or QU43_RS41520) and QU43_RS50465) | -
1-tetradecanoyl-sn-glycerol 3-phosphate O-acyltransferase (n-C14:0) | 1-tetradecanoyl-sn-glycerol 3-phosphate + Myristoyl-ACP (n-C14:0ACP) -> acyl carrier protein + 1,2-ditetradecanoyl-sn-glycerol 3-phosphate | cytosol | 2.3.1.51 | WP_006488592.1 or QU43_RS43415 or WL90_RS07170 [WP_006481857.1] or WP_006485105.1 or QU43_RS52405 | -
Lysophospholipase L1 (2-acylglycerophosphotidate, n-C14:0) | 1-tetradecanoyl-sn-glycerol 3-phosphate + H2O -> Glycerol 3-phosphate + H+ + tetradecanoate (n-C14:0) | cytosol | 3.1.1.5 | WP_020979779.1 or QU43_RS51340 | -
glycerol-3-phosphate acyltransferase (C14:1) | Glycerol 3-phosphate + cis-tetradec-7-enoyl-[acyl-carrier protein] (n-C14:1) -> 1-tetradec-7-enoyl-sn-glycerol 3-phosphate + acyl carrier protein | cytosol | 2.3.1.15 | plsY [WP_006482488.1] or (QU43_RS50465 and (QU43_RS51030 or QU43_RS41520)) | -
1-tetradec-7-enoyl-sn-glycerol 3-phosphate O-acyltransferase (n-C14:1) | 1-tetradec-7-enoyl-sn-glycerol 3-phosphate + cis-tetradec-7-enoyl-[acyl-carrier protein] (n-C14:1) -> acyl carrier protein + 1,2-ditetradec-7-enoyl-sn-glycerol 3-phosphate | cytosol | 2.3.1.51 | QU43_RS52405 or WP_006488592.1 or WL90_RS07170 [WP_006481857.1] or QU43_RS43415 or WP_006485105.1 | -
CDP-diacylglycerol synthetase (n-C14:1) | CTP + H+ + 1,2-ditetradec-7-enoyl-sn-glycerol 3-phosphate -> CDP-1,2-ditetradec-7-enoylglycerol + Diphosphate | cytosol | 2.7.7.41 | QU43_RS46990 or QU43_RS43410 or WL90_RS07165 [WP_006481850.1] or WL90_RS10545 [WP_006483814.1] | -
Phosphatidylglycerol synthase (n-C14:1) | CDP-1,2-ditetradec-7-enoylglycerol + Glycerol 3-phosphate -> CMP + H+ + Phosphatidylglycerophosphate (ditetradec-7-enoyl, n-C14:1) | cytosol | 2.7.8.5 | QU43_RS43420 or WP_006482193.1_A or QU43_RS41650 or QU43_RS60595 or QU43_RS50900 or WP_006482193.1_B | -
phosphatidylglycerol phosphate phosphatase (n-C14:1) | H2O + Phosphatidylglycerophosphate (ditetradec-7-enoyl, n-C14:1) -> Phosphatidylglycerol (ditetradec-7-enoyl, n-C14:1) + phosphate | cytosol | 3.1.3.27 | QU43_RS53685 or WP_006493898.1 | -
Phosphatidylserine syntase (n-C14:1) | CDP-1,2-ditetradec-7-enoylglycerol + L-serine -> CMP + H+ + phosphatidylserine (ditetradec-7-enoyl, n-C14:1) | cytosol | 2.7.8.8 | pssA [WP_006491034.1] or QU43_RS48430 | -
Phosphatidylserine decarboxylase (n-C14:1) | H+ + phosphatidylserine (ditetradec-7-enoyl, n-C14:1) -> CO2 + phosphatidylethanolamine (ditetradec-7-enoyl, n-C14:1) | cytosol | 4.1.1.65 | QU43_RS48435 | -
Lysophospholipase L1 (2-acylglycerophosphotidate, n-C14:1) | 1-tetradec-7-enoyl-sn-glycerol 3-phosphate + H2O -> Glycerol 3-phosphate + H+ + tetradecenoate (n-C14:1) | cytosol | 3.1.1.5 | WP_020979779.1 or QU43_RS51340 | -
glycerol-3-phosphate acyltransferase (C16:0) | Glycerol 3-phosphate + Palmitoyl-ACP (n-C16:0ACP) -> 1-hexadecanoyl-sn-glycerol 3-phosphate + acyl carrier protein | cytosol | 2.3.1.15 | plsY [WP_006482488.1] or ((QU43_RS41520 or QU43_RS51030) and QU43_RS50465) | -
palmitoyl-1-acylglycerol-3-phosphate O-acyltransferase | 1-hexadecanoyl-sn-glycerol 3-phosphate + Palmitoyl-CoA (n-C16:0CoA) -> CoA + 1,2-dihexadecanoyl-sn-glycerol 3-phosphate | cytosol | 2.3.1.51 | QU43_RS52405 or WP_006488592.1 or WP_006485105.1 or QU43_RS43415 or WL90_RS07170 [WP_006481857.1] | -
CDP-diacylglycerol synthetase (n-C16:0) | CTP + H+ + 1,2-dihexadecanoyl-sn-glycerol 3-phosphate -> CDP-1,2-dihexadecanoylglycerol + Diphosphate | cytosol | 2.7.7.41 | WL90_RS10545 [WP_006483814.1] or QU43_RS46990 or WL90_RS07165 [WP_006481850.1] or QU43_RS43410 | -
Phosphatidylglycerol synthase (n-C16:0) | CDP-1,2-dihexadecanoylglycerol + Glycerol 3-phosphate -> CMP + H+ + Phosphatidylglycerophosphate (dihexadecanoyl, n-C16:0) | cytosol | 2.7.8.5 | QU43_RS60595 or QU43_RS50900 or WP_006482193.1_B or QU43_RS43420 or WP_006482193.1_A or QU43_RS41650 | -
phosphatidylglycerol phosphate phosphatase (n-C16:0) | H2O + Phosphatidylglycerophosphate (dihexadecanoyl, n-C16:0) -> Phosphatidylglycerol (dihexadecanoyl, n-C16:0) + phosphate | cytosol | 3.1.3.27 | QU43_RS53685 or WP_006493898.1 | -
Phosphatidylserine syntase (n-C16:0) | CDP-1,2-dihexadecanoylglycerol + L-serine -> CMP + H+ + phosphatidylserine (dihexadecanoyl, n-C16:0) | cytosol | 2.7.8.8 | pssA [WP_006491034.1] or QU43_RS48430 | -
Phosphatidylserine decarboxylase (n-C16:0) | H+ + phosphatidylserine (dihexadecanoyl, n-C16:0) -> CO2 + phosphatidylethanolamine (dihexadecanoyl, n-C16:0) | cytosol | 4.1.1.65 | QU43_RS48435 | -
1-hexadecanoyl-sn-glycerol 3-phosphate O-acyltransferase (n-C16:0) | 1-hexadecanoyl-sn-glycerol 3-phosphate + Palmitoyl-ACP (n-C16:0ACP) -> acyl carrier protein + 1,2-dihexadecanoyl-sn-glycerol 3-phosphate | cytosol | 2.3.1.51 | WL90_RS07170 [WP_006481857.1] or QU43_RS43415 or WP_006485105.1 or WP_006488592.1 or QU43_RS52405 | -
Lysophospholipase L1 (2-acylglycerophosphotidate, n-C16:0) | 1-hexadecanoyl-sn-glycerol 3-phosphate + H2O -> Glycerol 3-phosphate + H+ + Hexadecanoate (n-C16:0) | cytosol | 3.1.1.5 | WP_020979779.1 or QU43_RS51340 | -
glycerol-3-phosphate acyltransferase (C16:1) | Glycerol 3-phosphate + cis-hexadec-9-enoyl-[acyl-carrier protein] (n-C16:1) -> 1-hexadec-9-enoyl-sn-glycerol 3-phosphate + acyl carrier protein | cytosol | 2.3.1.15 | plsY [WP_006482488.1] or (QU43_RS50465 and (QU43_RS51030 or QU43_RS41520)) | -
1-hexadec-7-enoyl-sn-glycerol 3-phosphate O-acyltransferase (n-C16:1) | 1-hexadec-9-enoyl-sn-glycerol 3-phosphate + cis-hexadec-9-enoyl-[acyl-carrier protein] (n-C16:1) -> acyl carrier protein + 1,2-dihexadec-9-enoyl-sn-glycerol 3-phosphate | cytosol | 2.3.1.51 | QU43_RS52405 or WP_006485105.1 or WL90_RS07170 [WP_006481857.1] or QU43_RS43415 or WP_006488592.1 | -
CDP-diacylglycerol synthetase (n-C16:1) | CTP + H+ + 1,2-dihexadec-9-enoyl-sn-glycerol 3-phosphate -> CDP-1,2-dihexadec-9-enoylglycerol + Diphosphate | cytosol | 2.7.7.41 | QU43_RS43410 or WL90_RS07165 [WP_006481850.1] or QU43_RS46990 or WL90_RS10545 [WP_006483814.1] | -
Phosphatidylglycerol synthase (n-C16:1) | CDP-1,2-dihexadec-9-enoylglycerol + Glycerol 3-phosphate -> CMP + H+ + Phosphatidylglycerophosphate (dihexadec-9-enoyl, n-C16:1) | cytosol | 2.7.8.5 | QU43_RS43420 or WP_006482193.1_A or QU43_RS41650 or QU43_RS60595 or WP_006482193.1_B or QU43_RS50900 | -
phosphatidylglycerol phosphate phosphatase (n-C16:1) | H2O + Phosphatidylglycerophosphate (dihexadec-9-enoyl, n-C16:1) -> Phosphatidylglycerol (dihexadec-9-enoyl, n-C16:1) + phosphate | cytosol | 3.1.3.27 | WP_006493898.1 or QU43_RS53685 | -
Phosphatidylserine syntase (n-C16:1) | CDP-1,2-dihexadec-9-enoylglycerol + L-serine -> CMP + H+ + phosphatidylserine (dihexadec-9-enoyl, n-C16:1) | cytosol | 2.7.8.8 | pssA [WP_006491034.1] or QU43_RS48430 | -
Phosphatidylserine decarboxylase (n-C16:1) | H+ + phosphatidylserine (dihexadec-9-enoyl, n-C16:1) -> CO2 + phosphatidylethanolamine (dihexadec-9enoyl, n-C16:1) | cytosol | 4.1.1.65 | QU43_RS48435 | -
Lysophospholipase L1 (2-acylglycerophosphotidate, n-C16:1) | 1-hexadec-9-enoyl-sn-glycerol 3-phosphate + H2O -> Glycerol 3-phosphate + H+ + Hexadecenoate (n-C16:1) | cytosol | 3.1.1.5 | WP_020979779.1 or QU43_RS51340 | -
glycerol-3-phosphate acyltransferase (C18:0) | Glycerol 3-phosphate + Octadecanoyl-ACP (n-C18:0ACP) -> 1-octadecanoyl-sn-glycerol 3-phosphate + acyl carrier protein | cytosol | 2.3.1.15 | plsY [WP_006482488.1] or ((QU43_RS51030 or QU43_RS41520) and QU43_RS50465) | -
stearoyl-1-acylglycerol-3-phosphate O-acyltransferase | 1-octadecanoyl-sn-glycerol 3-phosphate + Stearoyl-CoA (n-C18:0CoA) -> CoA + 1,2-dioctadecanoyl-sn-glycerol 3-phosphate | cytosol | 2.3.1.51 | QU43_RS52405 or WP_006485105.1 or QU43_RS43415 or WL90_RS07170 [WP_006481857.1] or WP_006488592.1 | -
CDP-diacylglycerol synthetase (n-C18:0) | CTP + H+ + 1,2-dioctadecanoyl-sn-glycerol 3-phosphate -> CDP-1,2-dioctadecanoylglycerol + Diphosphate | cytosol | 2.7.7.41 | WL90_RS10545 [WP_006483814.1] or QU43_RS46990 or QU43_RS43410 or WL90_RS07165 [WP_006481850.1] | -
Phosphatidylglycerol synthase (n-C18:0) | CDP-1,2-dioctadecanoylglycerol + Glycerol 3-phosphate -> CMP + H+ + Phosphatidylglycerophosphate (dioctadecanoyl, n-C18:0) | cytosol | 2.7.8.5 | WP_006482193.1_A or QU43_RS43420 or QU43_RS41650 or QU43_RS60595 or QU43_RS50900 or WP_006482193.1_B | -
phosphatidylglycerol phosphate phosphatase (n-C18:0) | H2O + Phosphatidylglycerophosphate (dioctadecanoyl, n-C18:0) -> Phosphatidylglycerol (dioctadecanoyl, n-C18:0) + phosphate | cytosol | 3.1.3.27 | WP_006493898.1 or QU43_RS53685 | -
Phosphatidylserine syntase (n-C18:0) | CDP-1,2-dioctadecanoylglycerol + L-serine -> CMP + H+ + phosphatidylserine (dioctadecanoyl, n-C18:0) | cytosol | 2.7.8.8 | pssA [WP_006491034.1] or QU43_RS48430 | -
Phosphatidylserine decarboxylase (n-C18:0) | H+ + phosphatidylserine (dioctadecanoyl, n-C18:0) -> CO2 + phosphatidylethanolamine (dioctadecanoyl, n-C18:0) | cytosol | 4.1.1.65 | QU43_RS48435 | -
1-octadecanoyl-sn-glycerol 3-phosphate O-acyltransferase (n-C18:0) | 1-octadecanoyl-sn-glycerol 3-phosphate + Octadecanoyl-ACP (n-C18:0ACP) -> acyl carrier protein + 1,2-dioctadecanoyl-sn-glycerol 3-phosphate | cytosol | 2.3.1.51 | QU43_RS52405 or WP_006488592.1 or WP_006485105.1 or QU43_RS43415 or WL90_RS07170 [WP_006481857.1] | -
Lysophospholipase L1 (2-acylglycerophosphotidate, n-C18:0) | 1-octadecanoyl-sn-glycerol 3-phosphate + H2O -> Glycerol 3-phosphate + H+ + octadecanoate (n-C18:0) | cytosol | 3.1.1.5 | WP_020979779.1 or QU43_RS51340 | -
glycerol-3-phosphate acyltransferase (C18:1) | Glycerol 3-phosphate + cis-octadec-11-enoyl-[acyl-carrier protein] (n-C18:1) -> 1-octadec-11-enoyl-sn-glycerol 3-phosphate + acyl carrier protein | cytosol | 2.3.1.15 | plsY [WP_006482488.1] or ((QU43_RS41520 or QU43_RS51030) and QU43_RS50465) | -
1-octadec-7-enoyl-sn-glycerol 3-phosphate O-acyltransferase (n-C18:1) | 1-octadec-11-enoyl-sn-glycerol 3-phosphate + cis-octadec-11-enoyl-[acyl-carrier protein] (n-C18:1) -> acyl carrier protein + 1,2-dioctadec-11-enoyl-sn-glycerol 3-phosphate | cytosol | 2.3.1.51 | WP_006488592.1 or WP_006485105.1 or WL90_RS07170 [WP_006481857.1] or QU43_RS43415 or QU43_RS52405 | -
CDP-diacylglycerol synthetase (n-C18:1) | CTP + H+ + 1,2-dioctadec-11-enoyl-sn-glycerol 3-phosphate -> CDP-1,2-dioctadec-11-enoylglycerol + Diphosphate | cytosol | 2.7.7.41 | WL90_RS10545 [WP_006483814.1] or QU43_RS43410 or WL90_RS07165 [WP_006481850.1] or QU43_RS46990 | -
Phosphatidylglycerol synthase (n-C18:1) | CDP-1,2-dioctadec-11-enoylglycerol + Glycerol 3-phosphate -> CMP + H+ + Phosphatidylglycerophosphate (dioctadec-11-enoyl, n-C18:1) | cytosol | 2.7.8.5 | QU43_RS43420 or WP_006482193.1_A or QU43_RS41650 or QU43_RS60595 or QU43_RS50900 or WP_006482193.1_B | -
phosphatidylglycerol phosphate phosphatase (n-C18:1) | H2O + Phosphatidylglycerophosphate (dioctadec-11-enoyl, n-C18:1) -> Phosphatidylglycerol (dioctadec-11-enoyl, n-C18:1) + phosphate | cytosol | 3.1.3.27 | QU43_RS53685 or WP_006493898.1 | -
Phosphatidylserine syntase (n-C18:1) | CDP-1,2-dioctadec-11-enoylglycerol + L-serine -> CMP + H+ + phosphatidylserine (dioctadec-11-enoyl, n-C18:1) | cytosol | 2.7.8.8 | pssA [WP_006491034.1] or QU43_RS48430 | -
Phosphatidylserine decarboxylase (n-C18:1) | H+ + phosphatidylserine (dioctadec-11-enoyl, n-C18:1) -> CO2 + phosphatidylethanolamine (dioctadec-11-enoyl, n-C18:1) | cytosol | 4.1.1.65 | QU43_RS48435 | -
Lysophospholipase L1 (2-acylglycerophosphotidate, n-C18:1) | 1-octadec-11-enoyl-sn-glycerol 3-phosphate + H2O -> Glycerol 3-phosphate + H+ + octadecenoate (n-C18:1) | cytosol | 3.1.1.5 | WP_020979779.1 or QU43_RS51340 | -
anteisopentadecanoyl-glycerol-3-phosphate O-acyltransferase | fa4coa,Anteiso-C15:0 CoA Anteisopentadecanoyl-CoA + Glycerol 3-phosphate + H+ -> 1-anteisopentadecanoyl-sn-glycerol 3-phosphate (12-methyl-tetradecanoyl, anteiso-C15) + CoA | cytosol | 2.3.1.15 | plsY [WP_006482488.1] or ((QU43_RS51030 or QU43_RS41520) and QU43_RS50465) | -
anteisopentadecanoyl-1-acylglycerol-3-phosphate O-acyltransferase | 1-anteisopentadecanoyl-sn-glycerol 3-phosphate (12-methyl-tetradecanoyl, anteiso-C15) + fa4coa,Anteiso-C15:0 CoA Anteisopentadecanoyl-CoA -> CoA + H+ + 1,2-dianteisopentadecanoyl-sn-glycerol 3-phosphate (12-methyl-tetradecanoyl, anteiso-C15) | cytosol | 2.3.1.51 | WP_006485105.1 or WL90_RS07170 [WP_006481857.1] or QU43_RS43415 or WP_006488592.1 or QU43_RS52405 | -
anteisopentadecanoyl-phosphatidate cytidylyltransferase | CTP + H+ + 1,2-dianteisopentadecanoyl-sn-glycerol 3-phosphate (12-methyl-tetradecanoyl, anteiso-C15) -> CDP-1,2-dianteisopentadecanoylglycerol (12-methyl-tetradecanoyl, anteiso-C15) + Diphosphate | cytosol | 2.7.7.41 | QU43_RS46990 or QU43_RS43410 or WL90_RS07165 [WP_006481850.1] or WL90_RS10545 [WP_006483814.1] | -
anteisopentadecanoyl-CDPdiacylglycerolsn-glycerol-3-phosphate 3-phosphatidyltransferase | CDP-1,2-dianteisopentadecanoylglycerol (12-methyl-tetradecanoyl, anteiso-C15) + Glycerol 3-phosphate -> CMP + H+ + Phosphatidylglycerophosphate (12-methyl-tetradecanoyl, anteiso-C15) | cytosol | 2.7.8.5 | WP_006482193.1_B or QU43_RS50900 or QU43_RS60595 or QU43_RS41650 or QU43_RS43420 or WP_006482193.1_A | -
anteisopentadecanoyl-Phosphatidylglycerophosphate phosphohydrolase | H2O + Phosphatidylglycerophosphate (12-methyl-tetradecanoyl, anteiso-C15) -> Phosphatidylglycerol (12-methyl-tetradecanoyl, anteiso-C15) + phosphate | cytosol | 3.1.3.27 | WP_006493898.1 or QU43_RS53685 | -
anteisopentadecanoyl-CDPdiacylglycerol-serine O-phosphatidyltransferase | CDP-1,2-dianteisopentadecanoylglycerol (12-methyl-tetradecanoyl, anteiso-C15) + L-serine -> CMP + H+ + Phosphatidylserine (12-methyl-tetradecanoyl, anteiso-C15) | cytosol | 2.7.8.8 | pssA [WP_006491034.1] or QU43_RS48430 | -
anteisopentadecanoyl-phosphatidylserine decarboxylase | H+ + Phosphatidylserine (12-methyl-tetradecanoyl, anteiso-C15) -> CO2 + Phosphatidylethanolamine (12-methyl-tetradecanoyl, anteiso-C15) | cytosol | 4.1.1.65 | QU43_RS48435 | -
anteisoheptadecanoyl-glycerol-3-phosphate O-acyltransferase | fa12coa,Anteiso-C17:0 CoA Anteisoheptadecanoyl-CoA + Glycerol 3-phosphate -> 1-anteisoheptadecanoyl-sn-glycerol 3-phosphate (14-methyl-hexadecanoyl, anteiso-C17) + CoA | cytosol | 2.3.1.15 | plsY [WP_006482488.1] or (QU43_RS50465 and (QU43_RS51030 or QU43_RS41520)) | -
anteisoheptadecanoyl-1-acylglycerol-3-phosphate O-acyltransferase | 1-anteisoheptadecanoyl-sn-glycerol 3-phosphate (14-methyl-hexadecanoyl, anteiso-C17) + fa12coa,Anteiso-C17:0 CoA Anteisoheptadecanoyl-CoA -> CoA + 1,2-dianteisoheptadecanoyl-sn-glycerol 3-phosphate (14-methyl-hexadecanoyl, anteiso-C17) | cytosol | 2.3.1.51 | QU43_RS52405 or WP_006488592.1 or WL90_RS07170 [WP_006481857.1] or QU43_RS43415 or WP_006485105.1 | -
anteisoheptadecanoyl-phosphatidate cytidylyltransferase | CTP + H+ + 1,2-dianteisoheptadecanoyl-sn-glycerol 3-phosphate (14-methyl-hexadecanoyl, anteiso-C17) -> CDP-1,2-dianteisoheptadecanoylglycerol (14-methyl-hexadecanoyl, anteiso-C17) + Diphosphate | cytosol | 2.7.7.41 | WL90_RS10545 [WP_006483814.1] or QU43_RS46990 or WL90_RS07165 [WP_006481850.1] or QU43_RS43410 | -
anteisoheptadecanoyl-CDPdiacylglycerolsn-glycerol-3-phosphate 3-phosphatidyltransferase | CDP-1,2-dianteisoheptadecanoylglycerol (14-methyl-hexadecanoyl, anteiso-C17) + Glycerol 3-phosphate -> CMP + H+ + Phosphatidylglycerophosphate (14-methyl-hexadecanoyl, anteiso-C17) | cytosol | 2.7.8.5 | WP_006482193.1_A or QU43_RS43420 or QU43_RS41650 or QU43_RS60595 or QU43_RS50900 or WP_006482193.1_B | -
anteisoheptadecanoyl-Phosphatidylglycerophosphate phosphohydrolase | H2O + Phosphatidylglycerophosphate (14-methyl-hexadecanoyl, anteiso-C17) -> Phosphatidylglycerol (14-methyl-hexadecanoyl, anteiso-C17) + phosphate | cytosol | 3.1.3.27 | QU43_RS53685 or WP_006493898.1 | -
anteisoheptadecanoyl-CDPdiacylglycerol-serine O-phosphatidyltransferase | CDP-1,2-dianteisoheptadecanoylglycerol (14-methyl-hexadecanoyl, anteiso-C17) + L-serine -> CMP + H+ + Phosphatidylserine (14-methyl-hexadecanoyl, anteiso-C17) | cytosol | 2.7.8.8 | pssA [WP_006491034.1] or QU43_RS48430 | -

Subsystem: Glycerophospholipid metabolism